Exchange and demand reactions in Bacillus salsus IBRC M10078
Subsystem of EMBL GEMs Bacillus salsus IBRC M10078, a genome-scale metabolic model of Bacillus salsus IBRC M10078. It holds 165 reactions.

Boundary reactions, extracellular space, both ways: D-Glucose; H2O; H+; 2-Phosphoglycolate; L-Leucine; 3'-AMP; 3'-cmp; 3'-GMP; 3-Methylbutanoic acid; 3-Oxoadipate; L-alanine-D-glutamate-meso-2,6-diaminoheptanedioate; 3'-UMP; L-Alanine; Chloride; L-alanine-D-glutamate-meso-2,6-diaminoheptanedioate-D-alanine; Dextrin; L-Arabinose; L Arabinitol; 4-Aminobutanoate; Acetaldehyde; Choline; Phosphate; R Acetoin; Adenosine; Inosine; Ammonium; L-Malate; D-Alanyl-D-alanine; D-Alanine; Glycine; L-Serine; L-Threonine; L-Arginine; Allantoin; Cys-Gly; Maltose; Maltotriose; N-Acetyl-D-glucosamine(anhydrous)N-Acetylmuramic acid; D Arabinose; Fe3+; Arbutin; L-Lysine; L-Ascorbate; L-Aspartate; L-Phenylalanine; Potassium; L-Proline; Beta-Alanine; Cellobiose; Methanol; Alpha Methyl D glucoside; Beta Methylglucoside; Butanesulfonate; Benzoate; Calcium; 1,5-Diaminopentane; Cellulose (n=6 repeating units); Citrate; Magnesium; Mn2+; Co2+; Zinc; Succinate; Formate; CO2; Cytosine; Cu2+; Cu+; O2; L-Glutamate; Cytidine; Deoxycytidine; D-Galacturonate; Ethanolamine; Fe2+; Enterochelin; Fe-enterobactin; D-Fructose; Fructoselysine; Fumarate; D-Galactose; Reduced glutathione; D-Gluconate; D Gluconate; D-Glucarate; D-Glucuronate; Beta-1,3/1,4-glucan (Barley, n=6, Glc beta1->3,4 Glc); Beta-1,3/1,4-glucan (Barley, n=4, Glc beta1->3,4 Glc); Glycerol 3-phosphate; Glycine betaine; Glycolate; Oxidized glutathione; Hydrogen peroxide; Guanine; Hydrogen sulfide; L-Histidine; 4-Hydroxyphenylacetate; Hydroquinone; Hypoxanthine; Hexanoate (n-C6:0); Taurine; L-Isoleucine; Myo-Inositol; Alpha L Arabinan; Lactose; L-Lactate; Laminaribiose; Maltoheptaose; Two linked disacharide pentapeptide murein units (uncrosslinked, middle of chain); Two disacharide linked murein units, pentapeptide crosslinked tetrapeptide (A2pm->D-ala) (middle of chain); Two disacharide linked murein units, pentapeptide corsslinked tripeptide (A2pm->A2pm) (middle of chain); Three linked disacharide pentapeptide murein units (uncrosslinked, middle of chain); Three disacharide linked murein units (pentapeptide crosslinked tetrapeptide (A2pm->D-ala) tetrapeptide corsslinked tetrapeptide (A2pm->D-ala)) (middle of chain); Two disacharide linked murein units, tetrapeptide corsslinked tetrapeptide (A2pm->D-ala) (middle of chain); Three disacharide linked murein units (tetrapeptide crosslinked tetrapeptide (A2pm->D-ala) & tetrapeptide corsslinked tetrapeptide (A2pm->D-ala)) (middle of chain); Two linked disacharide pentapeptide and tetrapeptide murein units (uncrosslinked, middle of chain); Two linked disacharide tetrapeptide murein units (uncrosslinked, middle of chain); Two linked disacharide tetrapeptide and tripeptide murein units (uncrosslinked, middle of chain); Two linked disacharide pentapeptide and tripeptide murein units (uncrosslinked, middle of chain); Melibiose; L-Methionine; L Methionine S oxide; L methionine R oxide; D-Mannitol; Undecaprenyl-diphospho-N-acetylmuramoyl-(N-acetylglucosamine)-L-ala-D-glu-meso-2,6-diaminopimeloyl-D-ala-D-ala; Undecaprenyl diphosphate; Nitrite; UMP; Nitrate; Uridine; Undecaprenyl diphosphate galactose-rhamnose-mannose-abequose-acetyl; Phenylacetic acid; Phthiocerol dimycocerosate A (Mtb); Propionate (n-C3:0); Phenylpropanoate; L-Prolinylglycine; Pullulan (n=1200 repeat units, alpha-1,4 and alph-1,6 bounds); Sulfate; L-Tryptophan; L-Tyrosine; L-Valine; Raffinose; Spermidine; D-Ribose; L-Rhamnose; D-Sorbitol; Sulfur; Sucrose; Thiamin; Thymidine.

Boundary reactions, extracellular space, both ways: Thymine; Tetradecenoate (n-C14:1); Uracil; Xanthosine; Xylan (12 backbone units, 3 glcur side chain); Xylan (4 backbone units, 1 glcur side chain); Xylan (8 backbone units, 2 glcur side chain); Xylotriose; D-Xylose; Xylobiose.

Boundary reactions, cytosol, leaves the system: 4-Hydroxy-benzyl alcohol; 5'-deoxyribose; Heme O; (2R,4S)-2-methyl-2,3,3,4-tetrahydroxytetrahydrofuran; Siroheme.